Peptidoglycan biosynthesis in Sphingobium vermicomposti

Class: Cell wall biogenesis. Proteins placed by automatic annotation (unreviewed entries).

Member: D-alanine--D-alanine ligase (EC 6.3.2.4). Genes: ddl (FHS54_000166, A0A846LZA5)
  2 D-alanine + ATP = D-alanyl-D-alanine + ADP + phosphate + H(+) [RHEA:11224]
Member: UDP-N-acetylmuramate dehydrogenase (EC 1.3.1.98). Genes: murB (FHS54_000167, A0A846M2C4)
  UDP-N-acetyl-alpha-D-muramate + NADP(+) = UDP-N-acetyl-3-O-(1-carboxyvinyl)-alpha-D-glucosamine + NADPH + H(+) [RHEA:12248]
Member: glutamate racemase (EC 5.1.1.3). Genes: murI (FHS54_001606, A0A846M7H0)
  L-glutamate = D-glutamate [RHEA:12813]
Member: UDP-N-acetylmuramoyl-L-alanine--D-glutamate ligase (EC 6.3.2.9). Genes: murD (FHS54_000172, A0A846M0P3)
  UDP-N-acetyl-alpha-D-muramoyl-L-alanine + D-glutamate + ATP = UDP-N-acetyl-alpha-D-muramoyl-L-alanyl-D-glutamate + ADP + phosphate + H(+) [RHEA:16429]
Member: UDP-N-acetylglucosamine 1-carboxyvinyltransferase (EC 2.5.1.7). Genes: murA (FHS54_002418, A0A846M6D6)
  phosphoenolpyruvate + UDP-N-acetyl-alpha-D-glucosamine = UDP-N-acetyl-3-O-(1-carboxyvinyl)-alpha-D-glucosamine + phosphate [RHEA:18681]
Member: UDP-N-acetylmuramate--L-alanine ligase (EC 6.3.2.8). Genes: murC (FHS54_000169, A0A846M359)
  UDP-N-acetyl-alpha-D-muramate + L-alanine + ATP = UDP-N-acetyl-alpha-D-muramoyl-L-alanine + ADP + phosphate + H(+) [RHEA:23372]
Member: UDP-N-acetylmuramoyl-L-alanyl-D-glutamate--2,6-diaminopimelate ligase (EC 6.3.2.13). Genes: murE (FHS54_000175, A0A846MF76)
  UDP-N-acetyl-alpha-D-muramoyl-L-alanyl-D-glutamate + meso-2,6-diaminopimelate + ATP = UDP-N-acetyl-alpha-D-muramoyl-L-alanyl-gamma-D-glutamyl-meso-2,6-diaminopimelate + ADP + phosphate + H(+) [RHEA:23676]
Member: peptidoglycan glycosyltransferase (EC 2.4.99.28). Genes: FHS54_000942 (A0A846M326), mtgA (FHS54_001154, A0A846M4Y0), FHS54_002432 (A0A846M7L5), FHS54_001807 (A0A846M7Z0), mrdB (FHS54_001342, A0A846MGW2)
  [GlcNAc-(1->4)-Mur2Ac(oyl-L-Ala-gamma-D-Glu-L-Lys-D-Ala-D-Ala)](n)-di-trans,octa-cis-undecaprenyl diphosphate + beta-D-GlcNAc-(1->4)-Mur2Ac(oyl-L-Ala-gamma-D-Glu-L-Lys-D-Ala-D-Ala)-di-trans,octa-cis-undecaprenyl diphosphate = [GlcNAc-(1->4)-Mur2Ac(oyl-L-Ala-gamma-D-Glu-L-Lys-D-Ala-D-Ala)](n+1)-di-trans,octa-cis-undecaprenyl diphosphate + di-trans,octa-cis-undecaprenyl diphosphate + H(+) [RHEA:23708]
Member: UDP-N-acetylmuramoyl-tripeptide--D-alanyl-D-alanine ligase (EC 6.3.2.10). Genes: murF (FHS54_000174, A0A846MBQ9)
  D-alanyl-D-alanine + UDP-N-acetyl-alpha-D-muramoyl-L-alanyl-gamma-D-glutamyl-meso-2,6-diaminopimelate + ATP = UDP-N-acetyl-alpha-D-muramoyl-L-alanyl-gamma-D-glutamyl-meso-2,6-diaminopimeloyl-D-alanyl-D-alanine + ADP + phosphate + H(+) [RHEA:28374]
Member: phospho-N-acetylmuramoyl-pentapeptide-transferase (EC 2.7.8.13). Genes: mraY (FHS54_000173, A0A846M566)
  UDP-N-acetyl-alpha-D-muramoyl-L-alanyl-gamma-D-glutamyl-meso-2,6-diaminopimeloyl-D-alanyl-D-alanine + di-trans,octa-cis-undecaprenyl phosphate = di-trans,octa-cis-undecaprenyl diphospho-N-acetyl-alpha-D-muramoyl-L-alanyl-D-glutamyl-meso-2,6-diaminopimeloyl-D-alanyl-D-alanine + UMP [RHEA:28386]
Member: undecaprenyldiphospho-muramoylpentapeptide beta-N-acetylglucosaminyltransferase (EC 2.4.1.227). Genes: murG (FHS54_000170, A0A846M3T2)
  di-trans,octa-cis-undecaprenyl diphospho-N-acetyl-alpha-D-muramoyl-L-alanyl-D-glutamyl-meso-2,6-diaminopimeloyl-D-alanyl-D-alanine + UDP-N-acetyl-alpha-D-glucosamine = di-trans,octa-cis-undecaprenyl diphospho-[N-acetyl-alpha-D-glucosaminyl-(1->4)]-N-acetyl-alpha-D-muramoyl-L-alanyl-D-glutamyl-meso-2,6-diaminopimeloyl-D-alanyl-D-alanine + UDP + H(+) [RHEA:31227]
Other members. Genes: FHS54_001493 (A0A846M2W7), FHS54_000220 (A0A846M3Y5), FHS54_002046 (A0A846M4B8), FHS54_000363 (A0A846M5R5), FHS54_001734 (A0A846M6H3), FHS54_001560 (A0A846M916), murJ (FHS54_002385, A0A846MHJ3)
